Astrocytic Glutamate-Glutamine Uptake And Metabolism

Organism: Bos taurus
Source: Reactome R-BTA-210455

Inferred computationally, by protein orthology, from the curated human pathway; names of forms and residue numbers follow that pathway's proteins.

Part of: Neurotransmitter uptake and metabolism In glial cells

Steps in order:

(1) glutamate uptake by astrocytes
Equation: L-Glu [extracellular region] => L-Glu [cytosol]
Catalysed by: Astrocytic EAATs [plasma membrane], amino acid transmembrane transporter activity
Where:
  L-Glu = L-glutamate(1-)
  Astrocytic EAATs = any of SLC1A3, SLC1A2
PMID: 14730707
Leads to: step 2

(2) glutamate + NH4+ + ATP => glutamine + ADP + orthophosphate [GLUL]
Equation: L-Glu + ATP + NH4+ => Pi + ADP + L-Gln + H+
Compartment: cytosol
Catalysed by: GLUL decamer, glutamine synthetase activity (EC 6.3.1.2)
Where:
  L-Gln = L-glutamine zwitterion
  GLUL decamer = complex of 10 GLUL
PMID: 18005987, 16267323
Leads to: step 3
Leads on, in another pathway, to: glutamine + pyruvate => 2-oxoglutaramate + alanine (in Glutamate and glutamine metabolism)

(3) Glutamine transport from astrocytes
Equation: L-Gln [cytosol] => L-Gln [extracellular region]
Catalysed by: SLC38A1 [plasma membrane], L-amino acid transmembrane transporter activity
PMID: 16516348
Leads on, in another pathway, to: glutamine + H2O => glutamate + NH4+ (GLS) (in TP53 Regulates Metabolic Genes)

Participating genes (4): GLUL, SLC1A2, SLC1A3, SLC38A1